MapMan bin: Solute transport > carrier-mediated transport > APC superfamily > NCS-2 family > solute transporter (NAT)
Species: Avicennia marina
Database: MapMan bin assignment (PLAZA 5.0)
Identifier: 24.2.3.3.2
Parent bin: Solute transport > carrier-mediated transport > APC superfamily > NCS-2 family

Genes assigned to this bin (11):
MSTRG.4379, MSTRG.16159, MSTRG.15684, MSTRG.1324, MSTRG.20223, MSTRG.21059, MSTRG.25118, MSTRG.23102, MSTRG.615, MSTRG.9670, MSTRG.14134
